Cell division > meiotic recombination > meiotic crossover > FANCM-MHF DNA remodeling complex > component MHF2
Glycine max, MapMan bin assignment (MapMan store resource 533)

Identifier: 13.3.5.4.3
Parent bin: Cell division > meiotic recombination > meiotic crossover > FANCM-MHF DNA remodeling complex

Genes assigned to this bin (2):
- LOC100810847 (protein MHF2 homolog)
- LOC100817363 (protein MHF2 homolog)
